# Cellular respiration > oxidative phosphorylation > cytochrome c > CCM cytochrome c maturation system (system I) > CcmABC complex > integral membrane component CcmB

Organism: Oryza sativa ssp. indica
Source: MapMan bin assignment (PLAZA 5.0)

Genes assigned to this bin (2):
- OsR498G0022225300.01
- OsR498G0022232900.01

Identifier: 2.4.4.2.1.2
Parent bin: Cellular respiration > oxidative phosphorylation > cytochrome c > CCM cytochrome c maturation system (system I) > CcmABC complex
